Organism: Tistrella mobilis KA081020-065. Proteins placed by automatic annotation (unreviewed entries).

Sub-pathway: CoA from (R)-pantothenate
Step 1 of 5: pantothenate kinase (EC 2.7.1.33). Genes: coaX (TMO_1963, I3TM13), coaA (TMO_b0518, I3TUT8)
  (R)-pantothenate + ATP = (R)-4'-phosphopantothenate + ADP + H(+) [RHEA:16373]
Step 3 of 5: phosphopantothenoylcysteine decarboxylase (EC 4.1.1.36); phosphopantothenate--cysteine ligase (CTP) (EC 6.3.2.5). Genes: coaBC (TMO_3558, I3TRK8)
  N-[(R)-4-phosphopantothenoyl]-L-cysteine + H(+) = (R)-4'-phosphopantetheine + CO2 [RHEA:16793]
  (R)-4'-phosphopantothenate + L-cysteine + CTP = N-[(R)-4-phosphopantothenoyl]-L-cysteine + CMP + diphosphate + H(+) [RHEA:19397]
Step 4 of 5: pantetheine-phosphate adenylyltransferase (EC 2.7.7.3). Genes: coaD (TMO_1571, I3TKX2)
  (R)-4'-phosphopantetheine + ATP + H(+) = 3'-dephospho-CoA + diphosphate [RHEA:19801]
Step 5 of 5: dephospho-CoA kinase (EC 2.7.1.24). Genes: coaE (TMO_3401, I3TR51)
  3'-dephospho-CoA + ATP = ADP + CoA + H(+) [RHEA:18245]

Pathway: coenzyme A biosynthesis (cofactor biosynthesis) in Tistrella mobilis KA081020-065.
